GPN1: predicted functional interactions
Reactome functional interaction network. Organism: Homo sapiens.

- GPN1 has a predicted functional interaction (classifier score) with GPN2 (0.96), GPN3 (0.98), POLR2C (0.88).